MapMan bin: Lipid metabolism > glycerolipid biosynthesis > triacylglycerol > acyl-CoA:diacylglycerol acyltransferase activities
Species: Oryza sativa ssp. japonica
Database: MapMan bin assignment (PLAZA 5.0)
Identifier: 5.2.3.1
Parent bin: Lipid metabolism > glycerolipid biosynthesis > triacylglycerol
Child terms with annotated genes: Lipid metabolism > glycerolipid biosynthesis > triacylglycerol > acyl-CoA:diacylglycerol acyltransferase activities > acyl-CoA:diacylglycerol acyltransferase (DGAT1) (2); Lipid metabolism > glycerolipid biosynthesis > triacylglycerol > acyl-CoA:diacylglycerol acyltransferase activities > acyl-CoA:diacylglycerol acyltransferase (DGAT2) (2); Lipid metabolism > glycerolipid biosynthesis > triacylglycerol > acyl-CoA:diacylglycerol acyltransferase activities > cytosolic acyl-CoA:diacylglycerol acyltransferase (DGAT3) (1)

Lipid metabolism > glycerolipid biosynthesis > triacylglycerol > acyl-CoA:diacylglycerol acyltransferase activities > acyl-CoA:diacylglycerol acyltransferase (DGAT1) (2):
LOC4338045, LOC4341317

Lipid metabolism > glycerolipid biosynthesis > triacylglycerol > acyl-CoA:diacylglycerol acyltransferase activities > acyl-CoA:diacylglycerol acyltransferase (DGAT2) (2):
- LOC4340911 (diacylglycerol O-acyltransferase 2D)
- LOC4330511 (diacylglycerol O-acyltransferase 2D)

Lipid metabolism > glycerolipid biosynthesis > triacylglycerol > acyl-CoA:diacylglycerol acyltransferase activities > cytosolic acyl-CoA:diacylglycerol acyltransferase (DGAT3) (1):
LOC4337743
